# Degradation of flavonoids - Sphingomonas koreensis
KEGG pathway skr00946
Organism: Sphingomonas koreensis (Prokaryotes > Bacteria > Alphaproteobacteria > Sphingomonas)
Derived from the reference map by orthology, which does not show that the pathway is active here.
Class: Metabolism > Biosynthesis of other secondary metabolites

Flavonoids are polyphenolic compounds with the C6-C3-C6 skeleton structure. Natural flavonoids, including their O-glycoside and C-glycoside forms, are synthesized as plant secondary metabolites and thus ubiquitously found in foods of plant origin. Because of the potential health benefits of dietary flavonoids, there has been much interest in characterizing the involvement of gut microbiome and identifying key metabolites and their interactions. For example, equol metabolized from soy products is known to have estrogenic activity.

Reactions:
* Daidzin => Daidzein. Daidzin + H2O <=> Daidzein + beta-D-Glucose (R13051, EC 3.2.1.21). Catalysed by beta-glucosidase: BRX40_04225, BRX40_08980, BRX40_10985, BRX40_12335, BRX40_17125, BRX40_17330.
* Genistin => Genistein. Genistin + H2O <=> Genistein + beta-D-Glucose (R13052, EC 3.2.1.21). Catalysed by beta-glucosidase: BRX40_04225, BRX40_08980, BRX40_10985, BRX40_12335, BRX40_17125, BRX40_17330.
* Rutin => Isoquercitrin. Rutin + H2O <=> Isoquercitrin + beta-L-Rhamnose (R13063, EC 3.2.1.40). Catalysed by alpha-L-rhamnosidase: BRX40_01495, BRX40_10955.
* Isoquercitrin => Quercetin. Isoquercitrin + H2O <=> Quercetin + beta-D-Glucose (R13065, EC 3.2.1.21). Catalysed by beta-glucosidase: BRX40_04225, BRX40_08980, BRX40_10985, BRX40_12335, BRX40_17125, BRX40_17330.
* Naringin => Naringenin 7-O-beta-D-glucoside. Naringin + H2O <=> Naringenin 7-O-beta-D-glucoside + beta-L-Rhamnose (R13064, EC 3.2.1.40). Catalysed by alpha-L-rhamnosidase: BRX40_01495, BRX40_10955.
* Naringenin 7-O-beta-D-glucoside => Naringenin. Naringenin 7-O-beta-D-glucoside + H2O <=> Naringenin + beta-D-Glucose (R13081, EC 3.2.1.21). Catalysed by beta-glucosidase: BRX40_04225, BRX40_08980, BRX40_10985, BRX40_12335, BRX40_17125, BRX40_17330.
